A KEGG organism pathway
Organism: Bradyrhizobium ontarionense (Prokaryotes > Bacteria > Alphaproteobacteria > Bradyrhizobium)
The steps and any description are KEGG's general ones. This genome's genes are matched to them by orthology.
Only part of this genome's gene assignments is listed here.

Reaction sequence 1 (genes listed for only part of it)
Step 1: Nitrate <=> Nitrite. Nitrite + Acceptor + H2O <=> Nitrate + Reduced acceptor (R00798, EC 1.7.99.-). Catalysed by nitrate reductase (cytochrome): napA (LQG66_31455); nitrate reductase (cytochrome), electron transfer subunit: LQG66_31450.
Alternative to step 1: Nitrate => Nitrite. 2 Ferrocytochrome + Nitrate <=> 2 Ferricytochrome + Nitrite + H2O (R03071, EC 1.9.6.1). Catalysed by nitrate reductase (cytochrome): napA.
Step 2: Nitrite => Nitric oxide. Nitric oxide + H2O + Ferricytochrome c <=> Nitrite + Ferrocytochrome c + H+ (R00783, EC 1.7.2.1). Catalysed by nitrite reductase (NO-forming): nirK (LQG66_18635). Alternatively: Nitric oxide + H2O + Oxidized azurin <=> Nitrite + Reduced azurin + H+ (R00785, EC 1.7.2.1). Catalysed by nitrite reductase (NO-forming): nirK.
Step 3: Nitric oxide => Nitrous oxide. Reaction R00294.
Step 4: Nitrous oxide => Nitrogen. Nitrogen + 2 Ferricytochrome c + H2O <=> Nitrous oxide + 2 Ferrocytochrome c + 2 H+ (R02804, EC 1.7.2.4). Catalysed by nitrous-oxide reductase: nosZ (LQG66_26435).

Reaction sequence 2
Step 1: Nitrate <=> Nitrite. Reaction R00798 (napA, LQG66_31450), as in step 1 of reaction sequence 1.
Step 2: Nitrite => Ammonia. Ammonia + 3 NAD+ + 2 H2O <=> Nitrite + 3 NADH + 3 H+ (R00787, EC 1.7.1.4). Catalysed by nitrite reductase [NAD(P)H] large subunit: LQG66_12015. Alternatively: Ammonia + 3 NADP+ + 2 H2O <=> Nitrite + 3 NADPH + 3 H+ (R00789, EC 1.7.1.4). Catalysed by nitrite reductase [NAD(P)H] large subunit: LQG66_12015.

Further reactions
Nitrogen => Ammonia. 16 ATP + Nitrogen + 8 Reduced ferredoxin + 8 H+ + 16 H2O <=> 16 Orthophosphate + 16 ADP + 8 Oxidized ferredoxin + 2 Ammonia + Hydrogen (R05185, EC 1.18.6.1). Catalysed by nitrogenase molybdenum-iron protein alpha chain: nifD (LQG66_34155); nitrogenase iron protein NifH: nifH (LQG66_34150), nifH (LQG66_34375).
Ammonia => L-Glutamine. ATP + L-Glutamate + Ammonia <=> ADP + Orthophosphate + L-Glutamine (R00253, EC 6.3.1.2). Catalysed by glutamine synthetase: LQG66_03180, glnA (LQG66_07150), LQG66_27835.
L-Glutamate <=> Ammonia. L-Glutamate + NAD+ + H2O <=> 2-Oxoglutarate + Ammonia + NADH + H+ (R00243, EC 1.4.1.3). Catalysed by glutamate dehydrogenase (NAD(P)+): LQG66_11900.
L-Glutamate <=> Ammonia. L-Glutamate + NADP+ + H2O <=> 2-Oxoglutarate + Ammonia + NADPH + H+ (R00248, EC 1.4.1.13, 1.4.1.3). Catalysed by glutamate dehydrogenase (NAD(P)+): LQG66_11900; glutamate synthase (NADPH) large chain: gltB (LQG66_29910); glutamate synthase (NADPH) small chain: LQG66_29905.
L-Glutamine => L-Glutamate. 2 L-Glutamate + NADP+ <=> L-Glutamine + 2-Oxoglutarate + NADPH + H+ (R00114, EC 1.4.1.13). Catalysed by glutamate synthase (NADPH) large chain: gltB; glutamate synthase (NADPH) small chain: LQG66_29905.
CO2 => HCO3-. HCO3- + H+ <=> CO2 + H2O (R10092, EC 4.2.1.1). Catalysed by carbonic anhydrase: LQG66_27335.
HCO3- + Cyanate => Carbamate. Cyanate + H+ + HCO3- <=> CO2 + Carbamate (R03546, EC 4.2.1.104). Catalysed by cyanate lyase: cynS (LQG66_36520).

Other genes on the map
LQG66_12035: ABC transporter substrate-binding protein [K15576]
ntrB (LQG66_12030): nitrate/nitrite transport system permease protein [K15577]
ntrB (LQG66_36510): nitrate/nitrite transport system permease protein [K15577]

This pathway is Nitrogen metabolism - Bradyrhizobium ontarionense.
KEGG pathway boy00910
Class: Metabolism > Energy metabolism

Modules complete in this genome
Denitrification, nitrate => nitrogen (M00529)
Assimilatory nitrate reduction, nitrate => ammonia (M00531)
